Tetrahydrofolylpolyglutamate biosynthesis in Monodelphis domestica

Class: Cofactor biosynthesis. Proteins placed by automatic annotation (unreviewed entries).

Member: tetrahydrofolate synthase (EC 6.3.2.17). Genes: FPGS (F7DJU5)
  (6S)-5,6,7,8-tetrahydrofolyl-(gamma-L-Glu)(n) + L-glutamate + ATP = (6S)-5,6,7,8-tetrahydrofolyl-(gamma-L-Glu)(n+1) + ADP + phosphate + H(+) [RHEA:10580]
